One subsystem of AGORA2 Subdoligranulum sp 4 3 54A2FAA, a genome-scale metabolic model of Subdoligranulum sp 4 3 54A2FAA, version 2.01: 5 reactions and 17 genes.

- D-Glucose 1-phosphate + H+ + UTP <-> Diphosphate + UDPglucose in the cytosol. UTP-Glucose-1-Phosphate Uridylyltransferase (EC 2.7.7.9), encoded by HMPREF1032_RS13995.
- UDPglucose <-> UDP-D-galactose(2-) in the cytosol. UDPglucose 4-Epimerase (EC 5.1.3.2), encoded by HMPREF1032_RS17265 or HMPREF1032_RS07570 or HMPREF1032_RS01985 or HMPREF1032_RS14925.
- D-galactopyranose 1-phosphate + H+ + UTP <-> Diphosphate + UDP-D-galactose(2-) in the cytosol. Galactose-1-Phosphate Uridylyltransferase (EC 2.7.7.10, 2.7.7.64), encoded by HMPREF1032_RS10530.
- H2O + Lactose -> D-Galactose + D-glucose in the cytosol. b-galactosidase (EC 3.2.1.23), encoded by HMPREF1032_RS08640 or HMPREF1032_RS11030 or HMPREF1032_RS04730 or HMPREF1032_RS10965 or HMPREF1032_RS05875 or HMPREF1032_RS05885 or HMPREF1032_RS04735 or HMPREF1032_RS20535 or HMPREF1032_RS18490 or HMPREF1032_RS03905.
- ATP + D-Galactose -> ADP + D-galactopyranose 1-phosphate + H+ in the cytosol. Galactokinase (EC 2.7.1.6), encoded by HMPREF1032_RS17745.

Genes: HMPREF1032_RS17745, HMPREF1032_RS10530, HMPREF1032_RS13995, HMPREF1032_RS08640, HMPREF1032_RS11030, HMPREF1032_RS04730, HMPREF1032_RS10965, HMPREF1032_RS05875, HMPREF1032_RS05885, HMPREF1032_RS04735, HMPREF1032_RS20535, HMPREF1032_RS18490, HMPREF1032_RS03905, HMPREF1032_RS17265, HMPREF1032_RS07570, HMPREF1032_RS01985, HMPREF1032_RS14925

Subsystem: Galactose metabolism